GMP biosynthesis in Ulvibacter antarcticus

Class: Purine metabolism. Proteins placed by automatic annotation (unreviewed entries).

Sub-pathway: GMP from XMP (L-Gln route)
Step 1 of 1: GMP synthase (glutamine-hydrolyzing) (EC 6.3.5.2). Genes: guaA (BXY75_1890, A0A3L9YG65)
  XMP + L-glutamine + ATP + H2O = GMP + L-glutamate + AMP + diphosphate + 2 H(+) [RHEA:11680]
